Propanoyl-CoA degradation in Helobdella robusta

Class: Metabolic intermediate metabolism. Proteins placed by automatic annotation (unreviewed entries).

Sub-pathway: succinyl-CoA from propanoyl-CoA
Step 1 of 3: propionyl-CoA carboxylase (EC 6.4.1.3). Genes: 20210811 (T1FPR4)
  propanoyl-CoA + hydrogencarbonate + ATP = (S)-methylmalonyl-CoA + ADP + phosphate + H(+) [RHEA:23720]
  butanoyl-CoA + hydrogencarbonate + ATP = (2S)-ethylmalonyl-CoA + ADP + phosphate + H(+) [RHEA:59520]
